# Predicted complex HMGB1-SP100
Organism: Homo sapiens
Complex Portal accession: CPX-13352

Components:
HMGB1 (High mobility group protein B1, UniProt P09429)
SP100 (Nuclear autoantigen Sp-100, UniProt P23497)

hu.MAP: huMAP3_06127.1
Evidence: machine learning method evidence used in automatic assertion (ECO:0008004)